AGORA2 Bifidobacterium longum ERR2221351: Peptide metabolism
Organism: Bifidobacterium longum ERR2221351
18 reactions and 3 genes.

1. Hydrolysis of L-alanyl-L-aspartate (ALAASP1c), EC 3.4.11.23
   L-alanyl-L-aspartate + H2O ⇌ L-alanine + L-aspartate  (cytosol)
   Genes: ERR2221351.contigs.RAST.CDS.1837 or ERR2221351.contigs.RAST.CDS.1716 or ERR2221351.contigs.RAST.CDS.1664 or ERR2221351.contigs.RAST.CDS.1664
   MetaNetX MNXR63966

2. Hydrolysis of L-alanyl-L-glutamine (ALAGLN1c), EC 3.4.11.23
   L-alanyl-L-glutamine + H2O ⇌ L-alanine + L-glutamine  (cytosol)
   Genes: ERR2221351.contigs.RAST.CDS.1837 or ERR2221351.contigs.RAST.CDS.1716 or ERR2221351.contigs.RAST.CDS.1664 or ERR2221351.contigs.RAST.CDS.1664
   MetaNetX MNXR63967

3. Hydrolysis of L-alanyl-L-glutamate (ALAGLU1c), EC 3.4.11.23
   L-alanyl-L-glutamate + H2O ⇌ L-alanine + L-glutamate  (cytosol)
   Genes: ERR2221351.contigs.RAST.CDS.1837 or ERR2221351.contigs.RAST.CDS.1716 or ERR2221351.contigs.RAST.CDS.1664 or ERR2221351.contigs.RAST.CDS.1664
   MetaNetX MNXR46338

4. Hydrolysis of L-alanylglycine (ALAGLY1c), EC 3.4.11.23
   L-alanylglycine + H2O ⇌ L-alanine + Glycine  (cytosol)
   Genes: ERR2221351.contigs.RAST.CDS.1837 or ERR2221351.contigs.RAST.CDS.1716 or ERR2221351.contigs.RAST.CDS.1664 or ERR2221351.contigs.RAST.CDS.1664
   MetaNetX MNXR63968

5. Hydrolysis of L-alanyl-L-histidine (ALAHIS1c), EC 3.4.11.23
   L-alanyl-L-histidine + H2O ⇌ L-alanine + L-histidine  (cytosol)
   Genes: ERR2221351.contigs.RAST.CDS.1837 or ERR2221351.contigs.RAST.CDS.1716 or ERR2221351.contigs.RAST.CDS.1664 or ERR2221351.contigs.RAST.CDS.1664
   MetaNetX MNXR63969

6. Hydrolysis of L-alanyl-L-leucine (ALALEU1c), EC 3.4.11.23
   L-alanyl-L-leucine + H2O ⇌ L-alanine + L-leucine  (cytosol)
   Genes: ERR2221351.contigs.RAST.CDS.1837 or ERR2221351.contigs.RAST.CDS.1716 or ERR2221351.contigs.RAST.CDS.1664 or ERR2221351.contigs.RAST.CDS.1664
   MetaNetX MNXR14387

7. Hydrolysis of L-alanyl-L-threonine (ALATHR1c), EC 3.4.11.23
   L-alanyl-L-threonine + H2O ⇌ L-alanine + L-threonine  (cytosol)
   Genes: ERR2221351.contigs.RAST.CDS.1837 or ERR2221351.contigs.RAST.CDS.1716 or ERR2221351.contigs.RAST.CDS.1664 or ERR2221351.contigs.RAST.CDS.1664
   MetaNetX MNXR80879

8. Hydrolysis of L-methionyl-L-alanine (METALA1c), EC 3.4.11.23
   H2O + L-methionyl-L-alanine ⇌ L-alanine + L-methionine  (cytosol)
   Genes: ERR2221351.contigs.RAST.CDS.1837 or ERR2221351.contigs.RAST.CDS.1716 or ERR2221351.contigs.RAST.CDS.1664 or ERR2221351.contigs.RAST.CDS.1664
   MetaNetX MNXR80876

9. Hydrolysis of Glycyl-L-methionine (GLYMET1c), EC 3.4.11.23
   Glycyl-L-methionine + H2O ⇌ Glycine + L-methionine  (cytosol)
   Genes: ERR2221351.contigs.RAST.CDS.1837 or ERR2221351.contigs.RAST.CDS.1716 or ERR2221351.contigs.RAST.CDS.1664 or ERR2221351.contigs.RAST.CDS.1664
   MetaNetX MNXR63965

10. Hydrolysis of Glycyl-L-asparagine (GLYASN1c), EC 3.4.11.23
   Glycyl-L-asparagine + H2O ⇌ L-asparagine + Glycine  (cytosol)
   Genes: ERR2221351.contigs.RAST.CDS.1837 or ERR2221351.contigs.RAST.CDS.1716 or ERR2221351.contigs.RAST.CDS.1664 or ERR2221351.contigs.RAST.CDS.1664
   MetaNetX MNXR63971

11. Hydrolysis of Glycyl-L-aspartate (GLYASP1c), EC 3.4.11.23
   Glycyl-L-aspartate + H2O ⇌ L-aspartate + Glycine  (cytosol)
   Genes: ERR2221351.contigs.RAST.CDS.1837 or ERR2221351.contigs.RAST.CDS.1716 or ERR2221351.contigs.RAST.CDS.1664 or ERR2221351.contigs.RAST.CDS.1664
   MetaNetX MNXR63975

12. Hydrolysis of Glycyl-L-glutamine (GLYGLN1c), EC 3.4.11.23
   Glycyl-L-glutamine + H2O ⇌ L-glutamine + Glycine  (cytosol)
   Genes: ERR2221351.contigs.RAST.CDS.1837 or ERR2221351.contigs.RAST.CDS.1716 or ERR2221351.contigs.RAST.CDS.1664 or ERR2221351.contigs.RAST.CDS.1664
   MetaNetX MNXR63972

13. Hydrolysis of Glycyl-L-glutamate (GLYGLU1c), EC 3.4.11.23
   Glycyl-L-glutamate + H2O ⇌ L-glutamate + Glycine  (cytosol)
   Genes: ERR2221351.contigs.RAST.CDS.1837 or ERR2221351.contigs.RAST.CDS.1716 or ERR2221351.contigs.RAST.CDS.1664 or ERR2221351.contigs.RAST.CDS.1664
   MetaNetX MNXR63973

14. Hydrolysis of Glycylleucine (GLYLEUHYDROc), EC 3.4.11.2
   Glycylleucine + H2O ⇌ Glycine + L-leucine  (cytosol)
   Genes: ERR2221351.contigs.RAST.CDS.1837 or ERR2221351.contigs.RAST.CDS.1716 or ERR2221351.contigs.RAST.CDS.1664 or ERR2221351.contigs.RAST.CDS.1664
   MetaNetX MNXR100349

15. Hydrolysis of Glycylphenylalanine (GLYPHEHYc), EC 3.4.11.2
   Glycylphenylalanine + H2O ⇌ Glycine + L-phenylalanine  (cytosol)
   Genes: ERR2221351.contigs.RAST.CDS.1837 or ERR2221351.contigs.RAST.CDS.1716 or ERR2221351.contigs.RAST.CDS.1664 or ERR2221351.contigs.RAST.CDS.1664
   MetaNetX MNXR100357

16. Hydrolysis of Prolylglycine (GLYPROPRO1c), EC 3.4.13.18
   Glycylproline + H2O ⇌ Glycine + L-proline  (cytosol)
   Genes: ERR2221351.contigs.RAST.CDS.1837 or ERR2221351.contigs.RAST.CDS.1716 or ERR2221351.contigs.RAST.CDS.1664 or ERR2221351.contigs.RAST.CDS.1664
   MetaNetX MNXR100360

17. Hydrolysis of Glycyl-L-tyrosine (GLYTYR1c), EC 3.4.11.23
   Glycyl-L-tyrosine + H2O ⇌ Glycine + L-tyrosine  (cytosol)
   Genes: ERR2221351.contigs.RAST.CDS.1837 or ERR2221351.contigs.RAST.CDS.1716 or ERR2221351.contigs.RAST.CDS.1664 or ERR2221351.contigs.RAST.CDS.1664
   MetaNetX MNXR29607

18. Gly-Cys aminopeptidase (AMPTASEGC)
   Gly-Cys + H2O → L-cysteine + Glycine  (cytosol)
   Genes: ERR2221351.contigs.RAST.CDS.1837 or ERR2221351.contigs.RAST.CDS.1716 or ERR2221351.contigs.RAST.CDS.1664 or ERR2221351.contigs.RAST.CDS.1664
   MetaNetX MNXR29604